Malonyl-CoA biosynthesis in Paraburkholderia phenazinium

Class: Lipid metabolism. Proteins placed by automatic annotation (unreviewed entries).

Sub-pathway: malonyl-CoA from acetyl-CoA
Step 1 of 1: biotin carboxylase (EC 6.3.4.14). Genes: SAMN05444165_2890 (A0A1N6J899), SAMN05444165_7587 (A0A1N6LIF0)
  N(6)-biotinyl-L-lysyl-[protein] + hydrogencarbonate + ATP = N(6)-carboxybiotinyl-L-lysyl-[protein] + ADP + phosphate + H(+) [RHEA:13501]
Step 1 of 1: acetyl-CoA carboxytransferase (EC 2.1.3.15). Genes: accD (SAMN05444165_0510, A0A1N6G1L5), accA (SAMN05444165_4764, A0A1N6KUF0)
  N(6)-carboxybiotinyl-L-lysyl-[protein] + acetyl-CoA = N(6)-biotinyl-L-lysyl-[protein] + malonyl-CoA [RHEA:54728]
